Mycolic acid biosynthesis in Streptomyces capillispiralis

Class: Lipid metabolism. Proteins placed by automatic annotation (unreviewed entries).

Member: enoyl-[acyl-carrier-protein] reductase (NADH) (EC 1.3.1.9). Genes: FHX78_115458 (A0A561TMP8)
  a 2,3-saturated acyl-[ACP] + NAD(+) = a (2E)-enoyl-[ACP] + NADH + H(+) [RHEA:10240]
